A KEGG organism pathway
Organism: Kocuria marina subsp. indica (Prokaryotes > Bacteria > Actinomycetota > Kocuria)
Projected from a reference pathway through KEGG orthologs, so not all of it need apply to this organism.
Only part of this genome's gene assignments is listed here.

## Reaction sequence 1
(1) Acetyl-CoA <=> Acetyl phosphate. Acetyl-CoA + Orthophosphate <=> CoA + Acetyl phosphate (R00230, EC 2.3.1.8). Catalysed by phosphate acetyltransferase: KocCE7_00585.
(2) Acetyl phosphate <=> Acetate. ATP + Acetate <=> ADP + Acetyl phosphate (R00315, EC 2.7.2.1). Catalysed by acetate kinase: KocCE7_00580.

## Further reactions
L-Glutamate => 2-Oxoglutarate. L-Glutamate + NAD+ + H2O <=> 2-Oxoglutarate + Ammonia + NADH + H+ (R00243, EC 1.4.1.2). Catalysed by glutamate dehydrogenase: KocCE7_10855.
L-Alanine <=> Pyruvate. L-Alanine + NAD+ + H2O <=> Pyruvate + Ammonia + NADH + H+ (R00396, EC 1.4.1.1). Catalysed by alanine dehydrogenase: ald (KocCE7_00855).

The pathway described above: Taurine and hypotaurine metabolism - Kocuria marina subsp. indica
KEGG pathway kii00430
Class: Metabolism > Metabolism of other amino acids

## Modules complete in this genome
Phosphate acetyltransferase-acetate kinase pathway, acetyl-CoA => acetate (M00579)
